One subsystem of EMBL GEMs Neisseria canis ATCC 14687, a genome-scale metabolic model of Neisseria canis ATCC 14687: 12 reactions and 14 genes.
The model file names no subsystems; reactions are grouped by the subsystem or pathway that their identifiers have in BiGG, VMH, KEGG or MetaCyc, so a group may be only a fragment of its pathway.

- ATP + Formate + 5,6,7,8-Tetrahydrofolate => 10-Formyltetrahydrofolate + ADP + Phosphate in the cytosol. Formate-tetrahydrofolate ligase (EC 6.3.4.3), encoded by WP_085417173.1.
- H2O + 5,10-Methenyltetrahydrofolate <=> 10-Formyltetrahydrofolate + H+ in the cytosol. Methenyltetrahydrofolate cyclohydrolase (EC 3.5.4.9), encoded by WP_085416561.1.
- Glycolaldehyde + H2O + NAD+ => Glycolate + 2 H+ + NADH in the cytosol. Glycolaldehyde dehydrogenase (EC 1.2.1.21), encoded by WP_085356895.1.
- Glycine + NAD+ + 5,6,7,8-Tetrahydrofolate => CO2 + 5,10-Methylenetetrahydrofolate + NADH + Ammonium in the cytosol. Glycine Cleavage System (EC 2.1.2.10), encoded by (WP_085415402.1 and WP_085415405.1 and WP_085415741.1 and WP_085416178.1) or (WP_085415402.1 and WP_085415405.1 and WP_085415741.1 and WP_085417339.1).
- 5,10-Methylenetetrahydrofolate + NADP+ <=> 5,10-Methenyltetrahydrofolate + NADPH in the cytosol. Methylenetetrahydrofolate dehydrogenase (NADP) (EC 1.5.1.5), encoded by WP_085416561.1.
- H2O + 5,10-Methenyltetrahydrofolate => 5-Formyltetrahydrofolate + H+ in the cytosol. Tetrahydrofolate aminomethyltransferase (EC 2.1.2.10), encoded by WP_085415859.1.
- 5-Formyltetrahydrofolate + ATP => ADP + 5,10-Methenyltetrahydrofolate + Phosphate in the cytosol. 5 formethyltetrahydrofolate cyclo ligase (EC 6.3.3.2), encoded by WP_085416840.1.
- 2 H+ + 5,10-Methylenetetrahydrofolate + NADPH => 5-Methyltetrahydrofolate + NADP+ in the cytosol. 5 10 methylenetetrahydrofolatereductase  NADPH (EC 1.5.1.20), encoded by WP_085417314.1.
- ATP + 2 Amino 4 hydroxy 6 hydroxymethyl 7 8 dihydropteridine => AMP + H+ + 2 Amino 4 hydroxy 6 hydroxymethyl 7 8 dihydropteridine diphosphate in the cytosol. 2-amino-4-hydroxy-6-hydroxymethyldihydropteridine diphosphokinase, encoded by WP_085415894.1.
- 4-Aminobenzoate + 2 Amino 4 hydroxy 6 hydroxymethyl 7 8 dihydropteridine diphosphate => Dihydropteroate + Diphosphate in the cytosol. Dihydropteroate synthase (EC 2.5.1.15), encoded by WP_085415599.1 or WP_085415894.1.
- 7,8-Dihydrofolate + NADP+ <=> NADPH + Folate in the cytosol. Dihydrofolate reductase, encoded by WP_085415984.1.
- NADPH + Folate => 7,8-Dihydrofolate + NADP+ in the cytosol. Folate reductase (EC 1.5.1.3), encoded by WP_085415984.1.

Subsystem: Folate Metabolism